Organism: Cytobacillus firmus. Proteins placed by automatic annotation (unreviewed entries).

Sub-pathway: D-fructose 6-phosphate from D-ribulose 5-phosphate and formaldehyde
Step 1 of 2: 3-hexulose-6-phosphate synthase (EC 4.1.2.43). Genes: DFO70_11833 (A0A366JLC2)
  D-ribulose 5-phosphate + formaldehyde = D-arabino-hex-3-ulose 6-phosphate [RHEA:25201]

Pathway: formaldehyde assimilation via RuMP pathway (one-carbon metabolism) in Cytobacillus firmus.
